Pyruvate fermentation to lactate in Penicillium coprophilum

Class: Fermentation. Proteins placed by automatic annotation (unreviewed entries).

Sub-pathway: (S)-lactate from pyruvate
Step 1 of 1: L-lactate dehydrogenase (EC 1.1.1.27). Genes: PENCOP_c014G02917 (A0A1V6U9P9)
  (S)-lactate + NAD(+) = pyruvate + NADH + H(+) [RHEA:23444]
